UDP-alpha-D-xylose biosynthesis in Roseovarius azorensis

Class: Nucleotide-sugar biosynthesis. Proteins placed by automatic annotation (unreviewed entries).

Other members. Genes: SAMN05443999_102387 (A0A1H7KCQ9)
